Pathway: Carbapenem biosynthesis - Desulfobacula toluolica
KEGG pathway dto00332
Organism: Desulfobacula toluolica (Prokaryotes > Bacteria > Thermodesulfobacteriota > Desulfobacula)
Derived from the reference map by orthology, which does not show that the pathway is active here.
Class: Metabolism > Biosynthesis of other secondary metabolites

Carbapenems are broad-spectrum beta-lactam antibiotics, which are often considered as the antibiotics of last resort. A naturally occurring carbapenem, thienamycin, was first discovered in Streptomyces cattleya. This diagram shows how a simple carbapenem, carbapenem-3-carboxylate, is synthesized from malonyl-CoA and pyrroline-5-carboxylate. For structurally complex carbapenems, such as thienamycin, olivanic acid, epi-thienamycin and carbapenems of the OA-6129 group, uncertainty remains about the mechanism and timing for the inversion of the C-5 carbapenam bridgehead, the desaturation of the C-2/C-3 bond and the attachment of the C-2 and C-6 side chains.

## Reactions
- L-Glutamate => L-Glutamyl 5-phosphate. ATP + L-Glutamate <=> ADP + L-Glutamyl 5-phosphate (R00239, EC 2.7.2.11). Catalysed by glutamate 5-kinase: proB (TOL2_C19050).
- L-Glutamyl 5-phosphate => L-Glutamate 5-semialdehyde. L-Glutamate 5-semialdehyde + Orthophosphate + NADP+ <=> L-Glutamyl 5-phosphate + NADPH + H+ (R03313, EC 1.2.1.41). Catalysed by glutamate-5-semialdehyde dehydrogenase: proA (TOL2_C19040).
